Cyanoamino acid metabolism - Rhodococcus erythropolis CCM2595
KEGG pathway rey00460
Organism: Rhodococcus erythropolis CCM2595 (Prokaryotes > Bacteria > Actinomycetota > Rhodococcus)
Derived from the reference map by orthology, which does not show that the pathway is active here.
Class: Metabolism > Metabolism of other amino acids

[Reactions]
  Formamide => Ammonia. Formamide + H2O <=> Formate + Ammonia (R00524, EC 3.5.1.49). Catalysed by formamidase: O5Y_07475.
  L-Asparagine => L-Aspartate. L-Asparagine + H2O <=> L-Aspartate + Ammonia (R00485, EC 3.5.1.1). Catalysed by L-asparaginase: O5Y_26935.
  Dhurrin => (S)-4-Hydroxymandelonitrile. Dhurrin + H2O <=> (S)-4-Hydroxymandelonitrile + beta-D-Glucose (R10035, EC 3.2.1.21). Catalysed by beta-glucosidase: O5Y_17595; beta-glucosidase: O5Y_13185, O5Y_15770.
  Glycine <=> L-Serine. 5,10-Methylenetetrahydrofolate + Glycine + H2O <=> Tetrahydrofolate + L-Serine (R00945, EC 2.1.2.1). Catalysed by glycine hydroxymethyltransferase: O5Y_18155, glyA (O5Y_19895).
  Prunasin => Mandelonitrile. Prunasin + H2O <=> Mandelonitrile + D-Glucose (R02558, EC 3.2.1.21). Catalysed by beta-glucosidase: O5Y_17595; beta-glucosidase: O5Y_13185, O5Y_15770.
  Amygdalin => Prunasin. Prunasin + D-Glucose <=> Amygdalin + H2O (R02985, EC 3.2.1.21). Catalysed by beta-glucosidase: O5Y_17595; beta-glucosidase: O5Y_13185, O5Y_15770.
  Lotaustralin => (2R)-2-Hydroxy-2-methylbutanenitrile. Lotaustralin + H2O <=> (2R)-2-Hydroxy-2-methylbutanenitrile + beta-D-Glucose (R10039, EC 3.2.1.21). Catalysed by beta-glucosidase: O5Y_17595; beta-glucosidase: O5Y_13185, O5Y_15770.
  Linamarin => Acetone cyanohydrin. Linamarin + H2O <=> Acetone cyanohydrin + beta-D-Glucose (R10040, EC 3.2.1.21). Catalysed by beta-glucosidase: O5Y_17595; beta-glucosidase: O5Y_13185, O5Y_15770.
